Organism: Amborella trichopoda
Source: MapMan bin assignment (PLAZA 5.0)

Genes assigned to this bin (1):
- ATR0697G034

MapMan bin: RNA processing > mRNA silencing > transacting siRNA pathway > DRB4-DRB7.1 dsRNA-binding regulator complex > component DRB4
Identifier: 16.9.1.4.1
Parent bin: RNA processing > mRNA silencing > transacting siRNA pathway > DRB4-DRB7.1 dsRNA-binding regulator complex
